A KEGG organism pathway
Organism: Bacillus velezensis YAU B9601-Y2 (Prokaryotes > Bacteria > Bacilli > Bacillus)
Projected from a reference pathway through KEGG orthologs, so not all of it need apply to this organism.

[Reaction sequence 1 (genes listed for only part of it)]
(1) Acetyl-CoA <=> Acetoacetyl-CoA. 2 Acetyl-CoA <=> CoA + Acetoacetyl-CoA (R00238, EC 2.3.1.9). Catalysed by acetyl-CoA C-acetyltransferase: mmgA (BANAU_2397), yhfS (BANAU_0957).
(2) Acetoacetyl-CoA + Acetyl-CoA => (S)-3-Hydroxy-3-methylglutaryl-CoA. Reaction R01978. No gene is listed for this step.
(3) (S)-3-Hydroxy-3-methylglutaryl-CoA => Acetoacetate + Acetyl-CoA. (S)-3-Hydroxy-3-methylglutaryl-CoA <=> Acetyl-CoA + Acetoacetate (R01360, EC 4.1.3.4). Catalysed by hydroxymethylglutaryl-CoA lyase: yngG (BANAU_1960).
(4) Acetoacetate <=> (R)-3-Hydroxybutanoate. (R)-3-Hydroxybutanoate + NAD+ <=> Acetoacetate + NADH + H+ (R01361, EC 1.1.1.30). Catalysed by 3-hydroxybutyrate dehydrogenase: yxjF (BANAU_1945).
(5) From the product of step 3: Acetoacetate => Acetone. Acetoacetate <=> Acetone + CO2 (R01366, EC 4.1.1.4). Catalysed by acetoacetate decarboxylase: adc (BANAU_3191).

[Reaction sequence 2 (genes listed for only part of it)]
(1) L-Glutamate => 4-Aminobutanoate. Reaction R00261. No gene is listed for this step.
(2) 4-Aminobutanoate <=> Succinate semialdehyde. 4-Aminobutanoate + 2-Oxoglutarate <=> Succinate semialdehyde + L-Glutamate (R01648, EC 2.6.1.19). Catalysed by 4-aminobutyrate aminotransferase / (S)-3-amino-2-methylpropionate transaminase / 5-aminovalerate transaminase: gabT (BANAU_0351).
(3) Succinate semialdehyde => Succinate. Succinate semialdehyde + NAD+ + H2O <=> Succinate + NADH + H+ (R00713, EC 1.2.1.16). Catalysed by succinate-semialdehyde dehydrogenase / glutarate-semialdehyde dehydrogenase: gabD (BANAU_0352). Alternatively: Succinate semialdehyde + NADP+ + H2O <=> Succinate + NADPH + H+ (R00714, EC 1.2.1.16, 1.2.1.79). Catalysed by succinate-semialdehyde dehydrogenase / glutarate-semialdehyde dehydrogenase: gabD.

[Further reactions]
  Acetoacetate <=> Acetoacetyl-CoA. Succinyl-CoA + Acetoacetate <=> Succinate + Acetoacetyl-CoA (R00410, EC 2.8.3.5). Catalysed by 3-oxoacid CoA-transferase subunit A: scoA (BANAU_1947); 3-oxoacid CoA-transferase subunit B: scoB (BANAU_1946).
  Acetoacetyl-CoA <=> Acetoacetate. Acetoacetyl-CoA + Acetate <=> Acetoacetate + Acetyl-CoA (R01359, EC 2.8.3.8). Catalysed by acetate CoA/acetoacetate CoA-transferase alpha subunit: yodS (BANAU_2080); acetate CoA/acetoacetate CoA-transferase beta subunit: yodR (BANAU_2079).
  Succinate <=> Fumarate. Quinone + Succinate <=> Hydroquinone + Fumarate (R02164, EC 1.3.5.1). Catalysed by succinate dehydrogenase flavoprotein subunit: sdhA (BANAU_2765); succinate dehydrogenase iron-sulfur subunit: sdhB (BANAU_2764); succinate dehydrogenase cytochrome b subunit: sdhC (BANAU_2766).
  (R)-Malate <=> Pyruvate. (R)-Malate + NAD+ <=> Pyruvate + CO2 + NADH + H+ (R00215, EC 1.1.1.83). Catalysed by tartrate dehydrogenase/decarboxylase / D-malate dehydrogenase: ycsA (BANAU_0529).
  Pyruvate => (S)-2-Acetolactate. (S)-2-Acetolactate + CO2 <=> 2 Pyruvate (R00226, EC 2.2.1.6). Catalysed by acetolactate synthase I/II/III large subunit: ilvB (BANAU_2747), alsS (BANAU_3506); acetolactate synthase I/III small subunit: ilvH (BANAU_2746).
  (S)-2-Acetolactate => (R)-Acetoin. (S)-2-Acetolactate <=> (R)-Acetoin + CO2 (R02948, EC 4.1.1.5). Catalysed by acetolactate decarboxylase: alsD (BANAU_3505).
  (R)-Acetoin <=> (R,R)-Butane-2,3-diol. (R,R)-Butane-2,3-diol + NAD+ <=> (R)-Acetoin + NADH + H+ (R02946, EC 1.1.1.4). Catalysed by (R,R)-butanediol dehydrogenase / meso-butanediol dehydrogenase / diacetyl reductase: gutB1 (BANAU_0161), bdhA (BANAU_0576).
  Diacetyl => (R)-Acetoin. (R)-Acetoin + NAD+ <=> Diacetyl + NADH + H+ (R02855, EC 1.1.1.303). Catalysed by (R,R)-butanediol dehydrogenase / meso-butanediol dehydrogenase / diacetyl reductase: gutB1, bdhA.
  Butanoyl-CoA <=> Butanoylphosphate. Butanoyl-CoA + Orthophosphate <=> CoA + Butanoylphosphate (R01174, EC 2.3.1.19). Catalysed by phosphate butyryltransferase: ptb (BANAU_2389).
  Butanoyl-CoA <=> Butanoic acid. Butanoyl-CoA + Acetate <=> Butanoic acid + Acetyl-CoA (R01179, EC 2.8.3.8). Catalysed by acetate CoA/acetoacetate CoA-transferase alpha subunit: yodS; acetate CoA/acetoacetate CoA-transferase beta subunit: yodR.
  Butanoic acid <=> Butanoylphosphate. ATP + Butanoic acid <=> ADP + Butanoylphosphate (R01688, EC 2.7.2.7). Catalysed by butyrate kinase: buk (BANAU_2387).
  Crotonoyl-CoA <=> (S)-3-Hydroxybutanoyl-CoA. (S)-3-Hydroxybutanoyl-CoA <=> Crotonoyl-CoA + H2O (R03026, EC 4.2.1.150). Catalysed by short-chain-enoyl-CoA hydratase: yngF (BANAU_1959).
  (S)-3-Hydroxybutanoyl-CoA <=> Acetoacetyl-CoA. (S)-3-Hydroxybutanoyl-CoA + NAD+ <=> Acetoacetyl-CoA + NADH + H+ (R01975, EC 1.1.1.35). Catalysed by 3-hydroxyacyl-CoA dehydrogenase: fadN (BANAU_3183).
  (S)-3-Hydroxybutanoyl-CoA <=> Acetoacetyl-CoA. (S)-3-Hydroxybutanoyl-CoA + NADP+ <=> Acetoacetyl-CoA + NADPH + H+ (R01976, EC 1.1.1.157). Catalysed by 3-hydroxybutyryl-CoA dehydrogenase: mmgB (BANAU_2396).
  meso-2,3-Butanediol <=> (S)-Acetoin. meso-2,3-Butanediol + NAD+ <=> (S)-Acetoin + NADH + H+ (R10504, EC 1.1.1.-). Catalysed by (R,R)-butanediol dehydrogenase / meso-butanediol dehydrogenase / diacetyl reductase: gutB1, bdhA.

Name of this pathway: Butanoate metabolism - Bacillus velezensis YAU B9601-Y2
KEGG pathway bya00650
Class: Metabolism > Carbohydrate metabolism
